MapMan bin: Lipid metabolism > glycerolipid biosynthesis > phosphatidylcholine > phosphotidyl-base N-methyltransferase
Species: Cardamine hirsuta
Database: MapMan bin assignment (PLAZA 5.0)
Identifier: 5.2.5.2
Parent bin: Lipid metabolism > glycerolipid biosynthesis > phosphatidylcholine

Genes assigned to this bin (1):
- CARHR073610
